A KEGG organism pathway
Organism: Komagataeibacter sucrofermentans (Prokaryotes > Bacteria > Alphaproteobacteria > Komagataeibacter)
Derived from the reference map by orthology, which does not show that the pathway is active here.

Reaction sequence 1 (genes listed for only part of it)
1. GTP => 2,5-Diamino-6-(5-phospho-D-ribosylamino)pyrimidin-4(3H)-one. GTP + 4 H2O <=> Formate + 2,5-Diamino-6-(5-phospho-D-ribosylamino)pyrimidin-4(3H)-one + 2 Orthophosphate (R00425, EC 3.5.4.25). Catalysed by 3,4-dihydroxy 2-butanone 4-phosphate synthase / GTP cyclohydrolase II: ribB (ACM0P6_09360).
2. 2,5-Diamino-6-(5-phospho-D-ribosylamino)pyrimidin-4(3H)-one => 5-Amino-6-(5'-phosphoribosylamino)uracil. 2,5-Diamino-6-(5-phospho-D-ribosylamino)pyrimidin-4(3H)-one + H2O <=> 5-Amino-6-(5'-phosphoribosylamino)uracil + Ammonia (R03459, EC 3.5.4.26). Catalysed by diaminohydroxyphosphoribosylaminopyrimidine deaminase / 5-amino-6-(5-phosphoribosylamino)uracil reductase: ribD (ACM0P6_09350).
3. 5-Amino-6-(5'-phosphoribosylamino)uracil => 5-Amino-6-(5'-phospho-D-ribitylamino)uracil. 5-Amino-6-(5'-phospho-D-ribitylamino)uracil + NADP+ <=> 5-Amino-6-(5'-phosphoribosylamino)uracil + NADPH + H+ (R03458, EC 1.1.1.193). Catalysed by diaminohydroxyphosphoribosylaminopyrimidine deaminase / 5-amino-6-(5-phosphoribosylamino)uracil reductase: ribD.
4. 5-Amino-6-(5'-phospho-D-ribitylamino)uracil => 5-Amino-6-(1-D-ribitylamino)uracil. Reaction R07280. No gene is listed for this step.
5. New starting compound: D-Ribulose 5-phosphate => L-3,4-Dihydroxybutan-2-one 4-phosphate. D-Ribulose 5-phosphate <=> L-3,4-Dihydroxybutan-2-one 4-phosphate + Formate (R07281, EC 4.1.99.12). Catalysed by 3,4-dihydroxy 2-butanone 4-phosphate synthase / GTP cyclohydrolase II: ribB.
6. 5-Amino-6-(1-D-ribitylamino)uracil + L-3,4-Dihydroxybutan-2-one 4-phosphate => 6,7-Dimethyl-8-(D-ribityl)lumazine. 5-Amino-6-(1-D-ribitylamino)uracil + L-3,4-Dihydroxybutan-2-one 4-phosphate <=> 6,7-Dimethyl-8-(D-ribityl)lumazine + 2 H2O + Orthophosphate (R04457, EC 2.5.1.78). Catalysed by 6,7-dimethyl-8-ribityllumazine synthase: ribH (ACM0P6_09365).
7. 6,7-Dimethyl-8-(D-ribityl)lumazine => Riboflavin. 2 6,7-Dimethyl-8-(D-ribityl)lumazine <=> Riboflavin + 5-Amino-6-(1-D-ribitylamino)uracil (R00066, EC 2.5.1.9). Catalysed by riboflavin synthase: ACM0P6_09355.
8. Riboflavin => FMN. ATP + Riboflavin <=> ADP + FMN (R00549, EC 2.7.1.26). Catalysed by riboflavin kinase / FMN adenylyltransferase: ACM0P6_07255.
9. FMN => FAD. ATP + FMN <=> Diphosphate + FAD (R00161, EC 2.7.7.2). Catalysed by riboflavin kinase / FMN adenylyltransferase: ACM0P6_07255.

Further reactions
- FMN => Riboflavin. FMN + H2O <=> Riboflavin + Orthophosphate (R00548, EC 3.1.3.2). Catalysed by 4-phytase / acid phosphatase: ACM0P6_02400; acid phosphatase (class A): ACM0P6_01500, ACM0P6_08745.
- Reduced FMN => Dimethylbenzimidazole. Reduced FMN + Oxygen <=> Dimethylbenzimidazole + D-Erythrose 4-phosphate + H2O (R09083, EC 1.13.11.79). Catalysed by 5,6-dimethylbenzimidazole synthase: bluB (ACM0P6_08545).
- Dimethylallyl diphosphate => Dimethylallyl phosphate. Dimethylallyl diphosphate + H2O <=> Dimethylallyl phosphate + Orthophosphate (R12896, EC 3.6.1.-). Catalysed by ADP-ribose diphosphatase: ACM0P6_01370.
- Prenol => Dimethylallyl phosphate. Prenol + ATP <=> Dimethylallyl phosphate + ADP (R12897, EC 2.7.1.-). Catalysed by hydroxyethylthiazole kinase: ACM0P6_13535, ACM0P6_15020.

The pathway described above: Riboflavin metabolism - Komagataeibacter sucrofermentans
KEGG pathway ksu00740
Class: Metabolism > Metabolism of cofactors and vitamins
